Organism: Miscanthus sinensis
Source: MapMan bin assignment (PLAZA 5.0)

Genes assigned to this bin (2):
- Misin05G125900
- Misin07G254600

MapMan bin: Cell cycle organisation > mitosis and meiosis > metaphase to anaphase transition > Anaphase-Promoting Complex/Cyclosome (APC/C)-dependent ubiquitination > E2 ubiquitin-conjugating protein
Identifier: 13.3.3.1.2
Parent bin: Cell cycle organisation > mitosis and meiosis > metaphase to anaphase transition > Anaphase-Promoting Complex/Cyclosome (APC/C)-dependent ubiquitination
